N(7)-methylguanine-tRNA biosynthesis in Thiohalomonas denitrificans

Class: tRNA modification. Proteins placed by automatic annotation (unreviewed entries).

Member: tRNA (guanine(46)-N(7))-methyltransferase (EC 2.1.1.33). Genes: trmB (SAMN03097708_02724, A0A1G5QT66)
  guanosine(46) in tRNA + S-adenosyl-L-methionine = N(7)-methylguanosine(46) in tRNA + S-adenosyl-L-homocysteine [RHEA:42708]
